L-proline biosynthesis in Corynebacterium suranareeae

Class: Amino-acid biosynthesis. Proteins placed by automatic annotation (unreviewed entries).

Sub-pathway: L-glutamate 5-semialdehyde from L-glutamate
Step 1 of 2: glutamate 5-kinase (EC 2.7.2.11). Genes: proB (N24_2431, A0A160PTS2)
  L-glutamate + ATP = L-glutamyl 5-phosphate + ADP [RHEA:14877]
Step 2 of 2: glutamate-5-semialdehyde dehydrogenase (EC 1.2.1.41). Genes: proA (N24_2429, A0A160PUB4)
  L-glutamate 5-semialdehyde + phosphate + NADP(+) = L-glutamyl 5-phosphate + NADPH + H(+) [RHEA:19541]

Sub-pathway: L-proline from L-glutamate 5-semialdehyde
Step 1 of 1: pyrroline-5-carboxylate reductase (EC 1.5.1.2). Genes: proC (N24_0550, A0A161JNL6)
  L-proline + NAD(+) = (S)-1-pyrroline-5-carboxylate + NADH + 2 H(+) [RHEA:14105]
  L-proline + NADP(+) = (S)-1-pyrroline-5-carboxylate + NADPH + 2 H(+) [RHEA:14109]
